Organism: Martelella mediterranea. Proteins placed by automatic annotation (unreviewed entries).

Member: D-alanine--D-alanine ligase (EC 6.3.2.4). Genes: ddl (EDC90_1003166, A0A4R3NW42)
  2 D-alanine + ATP = D-alanyl-D-alanine + ADP + phosphate + H(+) [RHEA:11224]
Member: UDP-N-acetylmuramate dehydrogenase (EC 1.3.1.98). Genes: murB (EDC90_1003165, A0A4R3NYE1)
  UDP-N-acetyl-alpha-D-muramate + NADP(+) = UDP-N-acetyl-3-O-(1-carboxyvinyl)-alpha-D-glucosamine + NADPH + H(+) [RHEA:12248]
Member: glutamate racemase (EC 5.1.1.3). Genes: murI (EDC90_102042, A0A4R3NUL9)
  L-glutamate = D-glutamate [RHEA:12813]
Member: UDP-N-acetylmuramoyl-L-alanine--D-glutamate ligase (EC 6.3.2.9). Genes: murD (EDC90_1003161, A0A4R3NVK4)
  UDP-N-acetyl-alpha-D-muramoyl-L-alanine + D-glutamate + ATP = UDP-N-acetyl-alpha-D-muramoyl-L-alanyl-D-glutamate + ADP + phosphate + H(+) [RHEA:16429]
Member: UDP-N-acetylglucosamine 1-carboxyvinyltransferase (EC 2.5.1.7). Genes: murA (EDC90_101265, A0A4V2V4L7)
  phosphoenolpyruvate + UDP-N-acetyl-alpha-D-glucosamine = UDP-N-acetyl-3-O-(1-carboxyvinyl)-alpha-D-glucosamine + phosphate [RHEA:18681]
Member: UDP-N-acetylmuramate--L-alanine ligase (EC 6.3.2.8). Genes: murC (EDC90_1003164, A0A4R3P4I2)
  UDP-N-acetyl-alpha-D-muramate + L-alanine + ATP = UDP-N-acetyl-alpha-D-muramoyl-L-alanine + ADP + phosphate + H(+) [RHEA:23372]
Member: UDP-N-acetylmuramoyl-L-alanyl-D-glutamate--2,6-diaminopimelate ligase (EC 6.3.2.13). Genes: murE (EDC90_1003158, A0A4R3NWU5)
  UDP-N-acetyl-alpha-D-muramoyl-L-alanyl-D-glutamate + meso-2,6-diaminopimelate + ATP = UDP-N-acetyl-alpha-D-muramoyl-L-alanyl-gamma-D-glutamyl-meso-2,6-diaminopimelate + ADP + phosphate + H(+) [RHEA:23676]
Member: peptidoglycan glycosyltransferase (EC 2.4.99.28). Genes: EDC90_1001107 (A0A4R3NWJ4), EDC90_1003143 (A0A4R3P4G3), mtgA (EDC90_10627, A0A4V2V327)
  [GlcNAc-(1->4)-Mur2Ac(oyl-L-Ala-gamma-D-Glu-L-Lys-D-Ala-D-Ala)](n)-di-trans,octa-cis-undecaprenyl diphosphate + beta-D-GlcNAc-(1->4)-Mur2Ac(oyl-L-Ala-gamma-D-Glu-L-Lys-D-Ala-D-Ala)-di-trans,octa-cis-undecaprenyl diphosphate = [GlcNAc-(1->4)-Mur2Ac(oyl-L-Ala-gamma-D-Glu-L-Lys-D-Ala-D-Ala)](n+1)-di-trans,octa-cis-undecaprenyl diphosphate + di-trans,octa-cis-undecaprenyl diphosphate + H(+) [RHEA:23708]
Member: UDP-N-acetylmuramoyl-tripeptide--D-alanyl-D-alanine ligase (EC 6.3.2.10). Genes: murF (EDC90_1003159, A0A4R3NWG5)
  D-alanyl-D-alanine + UDP-N-acetyl-alpha-D-muramoyl-L-alanyl-gamma-D-glutamyl-meso-2,6-diaminopimelate + ATP = UDP-N-acetyl-alpha-D-muramoyl-L-alanyl-gamma-D-glutamyl-meso-2,6-diaminopimeloyl-D-alanyl-D-alanine + ADP + phosphate + H(+) [RHEA:28374]
Member: phospho-N-acetylmuramoyl-pentapeptide-transferase (EC 2.7.8.13). Genes: mraY (EDC90_1003160, A0A4R3P1L9)
  UDP-N-acetyl-alpha-D-muramoyl-L-alanyl-gamma-D-glutamyl-meso-2,6-diaminopimeloyl-D-alanyl-D-alanine + di-trans,octa-cis-undecaprenyl phosphate = di-trans,octa-cis-undecaprenyl diphospho-N-acetyl-alpha-D-muramoyl-L-alanyl-D-glutamyl-meso-2,6-diaminopimeloyl-D-alanyl-D-alanine + UMP [RHEA:28386]
Member: undecaprenyldiphospho-muramoylpentapeptide beta-N-acetylglucosaminyltransferase (EC 2.4.1.227). Genes: murG (EDC90_1003163, A0A4V2V4Y1)
  di-trans,octa-cis-undecaprenyl diphospho-N-acetyl-alpha-D-muramoyl-L-alanyl-D-glutamyl-meso-2,6-diaminopimeloyl-D-alanyl-D-alanine + UDP-N-acetyl-alpha-D-glucosamine = di-trans,octa-cis-undecaprenyl diphospho-[N-acetyl-alpha-D-glucosaminyl-(1->4)]-N-acetyl-alpha-D-muramoyl-L-alanyl-D-glutamyl-meso-2,6-diaminopimeloyl-D-alanyl-D-alanine + UDP + H(+) [RHEA:31227]
Other members. Genes: EDC90_103112 (A0A4R3NJ49), EDC90_100950 (A0A4R3NU41), EDC90_100847 (A0A4R3NV45), EDC90_1004174 (A0A4R3NV46), EDC90_100927 (A0A4R3NV91), EDC90_1006147 (A0A4R3NVA5), EDC90_100815 (A0A4R3NVI4), murJ (EDC90_100342, A0A4R3NVU5), EDC90_1002267 (A0A4R3NX96), EDC90_1001283 (A0A4R3P634), EDC90_102463 (A0A4V2V3Y7)

Pathway: peptidoglycan biosynthesis (cell wall biogenesis) in Martelella mediterranea.
